Serine biosynthesis in Ruminococcus gnavus ATCC 29149

Genome GCF_009831375.1 (Clostridia); 3 of 4 orthologous groups present.

- SerA, Phosphoglycerate dehydrogenase (COG0111; EC 1.1.1.95): RGna_RS01420 (WP_009243826.1, 387 aa)
- SerC, Phosphoserine aminotransferase (COG1932; EC 2.6.1.52): RGna_RS01415 (WP_009243827.1, 360 aa)
- GlyA, Glycine/serine hydroxymethyltransferase (COG0112; EC 2.1.2.1): RGna_RS00975 (WP_039959255.1, 411 aa)
Not found in this genome: SerB (COG0560)
